Isopentenyl diphosphate biosynthesis via mevalonate pathway in Malassezia sympodialis ATCC 42132

Class: Isoprenoid biosynthesis. Proteins placed by automatic annotation (unreviewed entries).

Sub-pathway: isopentenyl diphosphate from (R)-mevalonate
Step 1 of 3: mevalonate kinase (EC 2.7.1.36). Genes: MSYG_0138 (A0A1M8A036)
  (R)-mevalonate + ATP = (R)-5-phosphomevalonate + ADP + H(+) [RHEA:17065]
Step 2 of 3: phosphomevalonate kinase (EC 2.7.4.2). Genes: MSYG_2443 (A0A1M8A6R7)
  (R)-5-phosphomevalonate + ATP = (R)-5-diphosphomevalonate + ADP [RHEA:16341]
Step 3 of 3: diphosphomevalonate decarboxylase (EC 4.1.1.33). Genes: MSYG_0998 (A0A1M8A2F3)
  (R)-5-diphosphomevalonate + ATP = isopentenyl diphosphate + ADP + CO2 + phosphate [RHEA:23732]
